A KEGG organism pathway
Organism: Teredinibacter turnerae (Prokaryotes > Bacteria > other Gammaproteobacteria > Teredinibacter)
Projected from a reference pathway through KEGG orthologs, so not all of it need apply to this organism.

[Reactions]
- di-trans,poly-cis-Undecaprenyl diphosphate => di-trans,poly-cis-Undecaprenyl phosphate. di-trans,poly-cis-Undecaprenyl diphosphate + H2O <=> di-trans,poly-cis-Undecaprenyl phosphate + Orthophosphate (R05627, EC 3.6.1.27). Catalysed by undecaprenyl-diphosphatase: uppP (TERTU_1199); undecaprenyl-diphosphatase: TERTU_2922.
- UDP-N-acetyl-D-glucosamine + di-trans,poly-cis-Undecaprenyl phosphate => N-Acetyl-alpha-D-glucosaminyl-diphospho-ditrans,octacis-undecaprenol. UDP-N-acetyl-D-glucosamine + di-trans,poly-cis-Undecaprenyl phosphate <=> N-Acetyl-alpha-D-glucosaminyl-diphospho-ditrans,octacis-undecaprenol + UMP (R12859, EC 2.7.8.33). Catalysed by UDP-GlcNAc:undecaprenyl-phosphate/decaprenyl-phosphate GlcNAc-1-phosphate transferase: TERTU_1401.
- N-Acetyl-alpha-D-glucosaminyl-diphospho-ditrans,octacis-undecaprenol + UDP-N-acetyl-D-mannosamine => N-Acetyl-beta-D-mannosaminyl-(1->4)-N-acetyl-alpha-D-glucosaminyl-diphospho-ditrans,octacis-undecaprenol. UDP-N-acetyl-D-mannosamine + N-Acetyl-alpha-D-glucosaminyl-diphospho-ditrans,octacis-undecaprenol <=> N-Acetyl-beta-D-mannosaminyl-(1->4)-N-acetyl-alpha-D-glucosaminyl-diphospho-ditrans,octacis-undecaprenol + UDP (R06129, EC 2.4.1.187). Catalysed by N-acetylglucosaminyldiphosphoundecaprenol N-acetyl-beta-D-mannosaminyltransferase: TERTU_4315.

Name of this pathway: Teichoic acid biosynthesis - Teredinibacter turnerae
KEGG pathway ttu00552
Class: Metabolism > Glycan biosynthesis and metabolism
